Organism: Pseudomonas duriflava. Proteins placed by automatic annotation (unreviewed entries).

Sub-pathway: glutathione from L-cysteine and L-glutamate
Step 1 of 2: glutamate--cysteine ligase (EC 6.3.2.2). Genes: gshA (IQ22_00520, A0A562QKR9)
  L-cysteine + L-glutamate + ATP = gamma-L-glutamyl-L-cysteine + ADP + phosphate + H(+) [RHEA:13285]
Step 2 of 2: glutathione synthase (EC 6.3.2.3). Genes: gshB (IQ22_00110, A0A562QQP6)
  gamma-L-glutamyl-L-cysteine + glycine + ATP = glutathione + ADP + phosphate + H(+) [RHEA:13557]

Pathway: glutathione biosynthesis (sulfur metabolism) in Pseudomonas duriflava.
